Integrated stress response (ISR) signaling pathway - Micromonospora sagamiensis
KEGG pathway msag04156
Organism: Micromonospora sagamiensis (Prokaryotes > Bacteria > Actinomycetota > Micromonospora)
Genes are placed on KEGG's reference pathway by orthology. The organism may not use every step.
Class: Cellular Processes > Cell growth and death

## Genes
GCM10017556_31610: molecular chaperone HtpG [K04079]
htpG (GCM10017556_58380): chaperone protein HtpG [K04079]
GCM10017556_t0060: tRNA-Met [K14230]
GCM10017556_t0140: tRNA-Met [K14230]
GCM10017556_t0150: tRNA-Met [K14230]
GCM10017556_t0170: tRNA-Met [K14230]
dnaK (GCM10017556_27280): chaperone protein DnaK [K04043]
groL1 (GCM10017556_16810): 60 kDa chaperonin 1 [K04077; EC 5.6.1.7]
groL2 (GCM10017556_20020): 60 kDa chaperonin 2 [K04077; EC 5.6.1.7]
